A KEGG organism pathway
Organism: Octadecabacter antarcticus (Prokaryotes > Bacteria > Alphaproteobacteria > Octadecabacter)
Projected from a reference pathway through KEGG orthologs, so not all of it need apply to this organism.

Genes:
  rpsA (OAN307_c39510): 30S ribosomal protein S1 [K02945]
  rpsB (OAN307_c24440): 30S ribosomal protein S2 [K02967]
  rpsC (OAN307_c44170): 30S ribosomal protein S3 [K02982]
  rpsE (OAN307_c44010): 30S ribosomal protein S5 [K02988]
  rpsF (OAN307_c28210): 30S ribosomal protein S6 [K02990]
  rpsG (OAN307_c44350): 30S ribosomal protein S7 [K02992]
  rpsH (OAN307_c44040): 30S ribosomal protein S8 [K02994]
  rpsI (OAN307_c26080): 30S ribosomal protein S9 [K02996]
  rpsJ (OAN307_c44320): 30S ribosomal protein S10 [K02946]
  rpsK (OAN307_c43930): 30S ribosomal protein S11 [K02948]
  rpsL (OAN307_c44360): 30S ribosomal protein S12 [K02950]
  rpsM (OAN307_c43940): 30S ribosomal protein S13 [K02952]
  rpsN (OAN307_c44050): 30S ribosomal protein S14 [K02954]
  rpsO (OAN307_c46230): 30S ribosomal protein S15 [K02956]
  rpsP (OAN307_c06390): 30S ribosomal protein S16 [K02959]
  rpsQ (OAN307_c44090): 30S ribosomal protein S17 [K02961]
  rpsS (OAN307_c44190): 30S ribosomal protein S19 [K02965]
  rpsT (OAN307_c48790): 30S ribosomal protein S20 [K02968]
  rpsU2 (OAN307_c04140): ribsomal protein S21 [K02970]
  rpsU1 (OAN307_c30610): 30S ribosomal protein S21 A [K02970]
  OAN307_c24730: putative ribosomal protein S21 [K02970]
  OAN307_c45050: 30S ribosomal protein S21 A [K02970]
  rplA (OAN307_c03400): 50S ribosomal protein L1 [K02863]
  rplB (OAN307_c44200): 50S ribosomal protein L2 [K02886]
  rplC (OAN307_c44310): 50S ribosomal protein L3 [K02906]
  rplD (OAN307_c44300): 50S ribosomal protein L4 [K02926]
  rplE (OAN307_c44060): 50S ribosomal protein L5 [K02931]
  rplF (OAN307_c44030): 50S ribosomal protein L6 [K02933]
  rplL (OAN307_c44400): 50S ribosomal protein L7/L12 [K02935]
  rplI (OAN307_c28220): 50S ribosomal protein L9 [K02939]
  rplJ (OAN307_c44410): 50S ribosomal protein L10 [K02864]
  rplK (OAN307_c03390): 50S ribosomal protein L11 [K02867]
  rplM (OAN307_c26090): 50S ribosomal protein L13 [K02871]
  rplN (OAN307_c44080): 50S ribosomal protein L14 [K02874]
  rplO (OAN307_c43970): 50S ribosomal protein L15 [K02876]
  rplP (OAN307_c44160): 50S ribosomal protein L16 [K02878]
  rplQ (OAN307_c43910): 50S ribosomal protein L17 [K02879]
  rplR (OAN307_c44020): 50S ribosomal protein L18 [K02881]
  rplS (OAN307_c06340): 50S ribosomal protein L19 [K02884]
  rplT (OAN307_c02330): 50S ribosomal protein L20 [K02887]
  rplU (OAN307_c26280): 50S ribosomal protein L21 [K02888]
  rplV (OAN307_c44180): 50S ribosomal protein L22 [K02890]
  rplW (OAN307_c44290): 50S ribosomal protein L23 [K02892]
  rplX (OAN307_c44070): 50S ribosomal protein L24 [K02895]
  rplY (OAN307_c39400): 50S ribosomal protein L25 [K02897]
  OAN307_c26270: 5S ribosomal protein L27 [K02899]
  rpmB (OAN307_c37220): 50S ribosomal protein L28 [K02902]
  rpmC (OAN307_c44100): 50S ribosomal protein L29 [K02904]
  rpmD (OAN307_c44000): 50S ribosomal protein L30 [K02907]
  rpmE (OAN307_c06330): 50S ribosomal protein L31 [K02909]
  rpmG (OAN307_c14580): 50S ribosomal protein L33 [K02913]
  rpmI (OAN307_c02320): 50S ribosomal protein L351 [K02916]
  rrsA (OAN307_c00210): 16S ribosomal RNA [K01977]
  rrsB (OAN307_c03740): 16S ribosomal RNA [K01977]
  rrlA (OAN307_c00240): 23S ribosomal RNA [K01980]
  rrlB (OAN307_c03770): 23S ribosomal RNA [K01980]
  rrfA (OAN307_c00250): 5S ribosomal RNA [K01985]
  rrfB (OAN307_c03780): 5S ribosomal RNA [K01985]

The pathway described above: Ribosome - Octadecabacter antarcticus
KEGG pathway oat03010
Class: Genetic Information Processing > Translation
